A KEGG organism pathway
Organism: Bordetella petrii (Prokaryotes > Bacteria > Betaproteobacteria > Bordetella)
Genes are placed on KEGG's reference pathway by orthology. The organism may not use every step.

Reaction sequence 1
1. Palmitoyl-CoA => trans-Hexadec-2-enoyl-CoA. Palmitoyl-CoA + FAD <=> trans-Hexadec-2-enoyl-CoA + FADH2 (R01279, EC 1.3.8.7, 1.3.99.-). Catalysed by acyl-CoA dehydrogenase: acd1 (Bpet0045), acd4 (Bpet0552), acd7 (Bpet1211), acd10 (Bpet1936), acd11 (Bpet2157), acd12 (Bpet2270), Bpet3291; acyl-CoA dehydrogenase: fadE2 (Bpet0769), fadE1 (Bpet3409).
2. trans-Hexadec-2-enoyl-CoA <=> (S)-3-Hydroxyhexadecanoyl-CoA. (S)-3-Hydroxyhexadecanoyl-CoA <=> trans-Hexadec-2-enoyl-CoA + H2O (R04738, EC 4.2.1.17). Catalysed by enoyl-CoA hydratase: Bpet0333; 3-hydroxyacyl-CoA dehydrogenase / enoyl-CoA hydratase / 3-hydroxybutyryl-CoA epimerase: fadB2 (Bpet3411).
3. (S)-3-Hydroxyhexadecanoyl-CoA <=> 3-Oxopalmitoyl-CoA. (S)-3-Hydroxyhexadecanoyl-CoA + NAD+ <=> 3-Oxopalmitoyl-CoA + NADH + H+ (R04737, EC 1.1.1.35). Catalysed by 3-hydroxyacyl-CoA dehydrogenase / enoyl-CoA hydratase / 3-hydroxybutyryl-CoA epimerase: fadB2; 3-hydroxyacyl-CoA dehydrogenase: fadB1 (Bpet2962), fadB1 (Bpet3413).
4. 3-Oxopalmitoyl-CoA <=> Tetradecanoyl-CoA + Acetyl-CoA. Tetradecanoyl-CoA + Acetyl-CoA <=> CoA + 3-Oxopalmitoyl-CoA (R03991, EC 2.3.1.16). Catalysed by acetyl-CoA acyltransferase: fadA5 (Bpet2963), fadA2 (Bpet2191), fadA8 (Bpet3414).
5. Tetradecanoyl-CoA => trans-Tetradec-2-enoyl-CoA. Tetradecanoyl-CoA + FAD <=> trans-Tetradec-2-enoyl-CoA + FADH2 (R03990, EC 1.3.8.7, 1.3.99.-). Catalysed by acyl-CoA dehydrogenase: acd1, acd4, acd7, acd10, acd11, acd12, Bpet3291; acyl-CoA dehydrogenase: fadE2, fadE1.
6. trans-Tetradec-2-enoyl-CoA <=> (S)-3-Hydroxytetradecanoyl-CoA. (S)-3-Hydroxytetradecanoyl-CoA <=> trans-Tetradec-2-enoyl-CoA + H2O (R04740, EC 4.2.1.17). Catalysed by enoyl-CoA hydratase: Bpet0333; 3-hydroxyacyl-CoA dehydrogenase / enoyl-CoA hydratase / 3-hydroxybutyryl-CoA epimerase: fadB2.
7. (S)-3-Hydroxytetradecanoyl-CoA <=> 3-Oxotetradecanoyl-CoA. (S)-3-Hydroxytetradecanoyl-CoA + NAD+ <=> 3-Oxotetradecanoyl-CoA + NADH (R04739, EC 1.1.1.35). Catalysed by 3-hydroxyacyl-CoA dehydrogenase / enoyl-CoA hydratase / 3-hydroxybutyryl-CoA epimerase: fadB2; 3-hydroxyacyl-CoA dehydrogenase: fadB1.
8. 3-Oxotetradecanoyl-CoA <=> Lauroyl-CoA + Acetyl-CoA. Lauroyl-CoA + Acetyl-CoA <=> CoA + 3-Oxotetradecanoyl-CoA (R03858, EC 2.3.1.16). Catalysed by acetyl-CoA acyltransferase: fadA5, fadA2, fadA8.
9. Lauroyl-CoA => 2-trans-Dodecenoyl-CoA. Lauroyl-CoA + FAD <=> 2-trans-Dodecenoyl-CoA + FADH2 (R03857, EC 1.3.8.7, 1.3.99.-). Catalysed by acyl-CoA dehydrogenase: acd1, acd4, acd7, acd10, acd11, acd12, Bpet3291; acyl-CoA dehydrogenase: fadE2, fadE1.
10. 2-trans-Dodecenoyl-CoA <=> (S)-3-Hydroxydodecanoyl-CoA. (S)-3-Hydroxydodecanoyl-CoA <=> 2-trans-Dodecenoyl-CoA + H2O (R04170, EC 4.2.1.17). Catalysed by enoyl-CoA hydratase: Bpet0333; 3-hydroxyacyl-CoA dehydrogenase / enoyl-CoA hydratase / 3-hydroxybutyryl-CoA epimerase: fadB2.
11. (S)-3-Hydroxydodecanoyl-CoA <=> 3-Oxododecanoyl-CoA. (S)-3-Hydroxydodecanoyl-CoA + NAD+ <=> 3-Oxododecanoyl-CoA + NADH + H+ (R04741, EC 1.1.1.35). Catalysed by 3-hydroxyacyl-CoA dehydrogenase / enoyl-CoA hydratase / 3-hydroxybutyryl-CoA epimerase: fadB2; 3-hydroxyacyl-CoA dehydrogenase: fadB1.
12. 3-Oxododecanoyl-CoA <=> Decanoyl-CoA + Acetyl-CoA. Decanoyl-CoA + Acetyl-CoA <=> CoA + 3-Oxododecanoyl-CoA (R04742, EC 2.3.1.16). Catalysed by acetyl-CoA acyltransferase: fadA5, fadA2, fadA8.
13. Decanoyl-CoA => trans-Dec-2-enoyl-CoA. Decanoyl-CoA + FAD <=> trans-Dec-2-enoyl-CoA + FADH2 (R04754, EC 1.3.8.7, 1.3.99.-). Catalysed by acyl-CoA dehydrogenase: acd1, acd4, acd7, acd10, acd11, acd12, Bpet3291; acyl-CoA dehydrogenase: fadE2, fadE1.
14. trans-Dec-2-enoyl-CoA <=> (S)-Hydroxydecanoyl-CoA. (S)-Hydroxydecanoyl-CoA <=> trans-Dec-2-enoyl-CoA + H2O (R04744, EC 4.2.1.17). Catalysed by enoyl-CoA hydratase: Bpet0333; 3-hydroxyacyl-CoA dehydrogenase / enoyl-CoA hydratase / 3-hydroxybutyryl-CoA epimerase: fadB2.
15. (S)-Hydroxydecanoyl-CoA <=> 3-Oxodecanoyl-CoA. (S)-Hydroxydecanoyl-CoA + NAD+ <=> 3-Oxodecanoyl-CoA + NADH + H+ (R04743, EC 1.1.1.35). Catalysed by 3-hydroxyacyl-CoA dehydrogenase: fadB1.
16. 3-Oxodecanoyl-CoA <=> Octanoyl-CoA + Acetyl-CoA. Octanoyl-CoA + Acetyl-CoA <=> CoA + 3-Oxodecanoyl-CoA (R03778, EC 2.3.1.16). Catalysed by acetyl-CoA acyltransferase: fadA5, fadA2, fadA8.
17. Octanoyl-CoA => trans-Oct-2-enoyl-CoA. Octanoyl-CoA + FAD <=> trans-Oct-2-enoyl-CoA + FADH2 (R03777, EC 1.3.8.7, 1.3.99.-). Catalysed by acyl-CoA dehydrogenase: acd1, acd4, acd7, acd10, acd11, acd12, Bpet3291; acyl-CoA dehydrogenase: fadE2, fadE1.
18. trans-Oct-2-enoyl-CoA <=> (S)-3-Hydroxyoctanoyl-CoA. (S)-3-Hydroxyoctanoyl-CoA <=> trans-Oct-2-enoyl-CoA + H2O (R04746, EC 4.2.1.17). Catalysed by enoyl-CoA hydratase: Bpet0333; 3-hydroxyacyl-CoA dehydrogenase / enoyl-CoA hydratase / 3-hydroxybutyryl-CoA epimerase: fadB2.
19. (S)-3-Hydroxyoctanoyl-CoA <=> 3-Oxooctanoyl-CoA. (S)-3-Hydroxyoctanoyl-CoA + NAD+ <=> 3-Oxooctanoyl-CoA + NADH + H+ (R04745, EC 1.1.1.35). Catalysed by 3-hydroxyacyl-CoA dehydrogenase / enoyl-CoA hydratase / 3-hydroxybutyryl-CoA epimerase: fadB2; 3-hydroxyacyl-CoA dehydrogenase: fadB1.
20. 3-Oxooctanoyl-CoA <=> Hexanoyl-CoA + Acetyl-CoA. Hexanoyl-CoA + Acetyl-CoA <=> CoA + 3-Oxooctanoyl-CoA (R04747, EC 2.3.1.16). Catalysed by acetyl-CoA acyltransferase: fadA5, fadA2, fadA8.
21. Hexanoyl-CoA => trans-Hex-2-enoyl-CoA. Hexanoyl-CoA + FAD <=> trans-Hex-2-enoyl-CoA + FADH2 (R04751, EC 1.3.8.7, 1.3.99.-). Catalysed by acyl-CoA dehydrogenase: acd1, acd4, acd7, acd10, acd11, acd12, Bpet3291; acyl-CoA dehydrogenase: fadE2, fadE1.
22. trans-Hex-2-enoyl-CoA <=> (S)-Hydroxyhexanoyl-CoA. (S)-Hydroxyhexanoyl-CoA <=> trans-Hex-2-enoyl-CoA + H2O (R04749, EC 4.2.1.17). Catalysed by enoyl-CoA hydratase: Bpet0333; 3-hydroxyacyl-CoA dehydrogenase / enoyl-CoA hydratase / 3-hydroxybutyryl-CoA epimerase: fadB2.
23. (S)-Hydroxyhexanoyl-CoA <=> 3-Oxohexanoyl-CoA. (S)-Hydroxyhexanoyl-CoA + NAD+ <=> 3-Oxohexanoyl-CoA + NADH + H+ (R04748, EC 1.1.1.35). Catalysed by 3-hydroxyacyl-CoA dehydrogenase / enoyl-CoA hydratase / 3-hydroxybutyryl-CoA epimerase: fadB2; 3-hydroxyacyl-CoA dehydrogenase: fadB1.
24. 3-Oxohexanoyl-CoA <=> Butanoyl-CoA + Acetyl-CoA. Acetyl-CoA + Butanoyl-CoA <=> CoA + 3-Oxohexanoyl-CoA (R01177, EC 2.3.1.16, 2.3.1.9). Catalysed by acetyl-CoA C-acetyltransferase: fadA1 (Bpet0057), Bpet0885, fadA3 (Bpet2194), fadA5, fadA6 (Bpet3286), fadA7 (Bpet3410), fadA9 (Bpet4181), Bpet4367; acetyl-CoA acyltransferase: fadA5, fadA2, fadA8.
25. Butanoyl-CoA => Crotonoyl-CoA. Butanoyl-CoA + FAD <=> FADH2 + Crotonoyl-CoA (R01175, EC 1.3.8.7, 1.3.99.-). Catalysed by acyl-CoA dehydrogenase: acd1, acd4, acd7, acd10, acd11, acd12, Bpet3291; acyl-CoA dehydrogenase: fadE2, fadE1.
26. Crotonoyl-CoA <=> (S)-3-Hydroxybutanoyl-CoA. (S)-3-Hydroxybutanoyl-CoA <=> Crotonoyl-CoA + H2O (R03026, EC 4.2.1.17). Catalysed by enoyl-CoA hydratase: Bpet0333; 3-hydroxyacyl-CoA dehydrogenase / enoyl-CoA hydratase / 3-hydroxybutyryl-CoA epimerase: fadB2.
27. (S)-3-Hydroxybutanoyl-CoA <=> Acetoacetyl-CoA. (S)-3-Hydroxybutanoyl-CoA + NAD+ <=> Acetoacetyl-CoA + NADH + H+ (R01975, EC 1.1.1.35). Catalysed by 3-hydroxyacyl-CoA dehydrogenase / enoyl-CoA hydratase / 3-hydroxybutyryl-CoA epimerase: fadB2; 3-hydroxyacyl-CoA dehydrogenase: fadB1.
28. Acetoacetyl-CoA <=> Acetyl-CoA. 2 Acetyl-CoA <=> CoA + Acetoacetyl-CoA (R00238, EC 2.3.1.16, 2.3.1.9). Catalysed by acetyl-CoA C-acetyltransferase: fadA1, Bpet0885, fadA3, fadA5, fadA6, fadA7, fadA9, Bpet4367; acetyl-CoA acyltransferase: fadA5, fadA2, fadA8.

Further reactions
Hexadecanoic acid <=> Palmitoyl-CoA. ATP + Hexadecanoic acid + CoA <=> AMP + Palmitoyl-CoA + Diphosphate (R01280, EC 6.2.1.3). Catalysed by long-chain-fatty-acid---CoA ligase: fadD1 (Bpet0716), fadD2 (Bpet3416), Bpet4743, lcf' (Bpetpseudo_02).
(S)-3-Hydroxybutanoyl-CoA <=> (R)-3-Hydroxybutanoyl-CoA (R03276, EC 5.1.2.3). Catalysed by 3-hydroxyacyl-CoA dehydrogenase / enoyl-CoA hydratase / 3-hydroxybutyryl-CoA epimerase: fadB2.
Glutaryl-CoA => Crotonoyl-CoA. Glutaryl-CoA + FAD <=> FADH2 + Crotonoyl-CoA + CO2 (R02487, EC 1.3.8.6). Catalysed by glutaryl-CoA dehydrogenase: acd14 (Bpet3566).
Primary alcohol <=> Aldehyde. Primary alcohol + NAD+ <=> Aldehyde + NADH + H+ (R00623, EC 1.1.1.1). Catalysed by S-(hydroxymethyl)glutathione dehydrogenase / alcohol dehydrogenase: Bpet0155.
Aldehyde <=> Fatty acid. Aldehyde + NAD+ + H2O <=> Fatty acid + NADH + H+ (R00631, EC 1.2.1.3). Catalysed by aldehyde dehydrogenase (NAD+): Bpet0032.

The pathway described above: Fatty acid degradation - Bordetella petrii
KEGG pathway bpt00071
Class: Metabolism > Lipid metabolism

Modules complete in this genome
beta-Oxidation, acyl-CoA synthesis (M00086)
beta-Oxidation (M00087)
